# Alanine, aspartate and glutamate metabolism - Halopseudomonas sp. SMJS2
KEGG pathway hasm00250
Organism: Halopseudomonas sp. SMJS2 (Prokaryotes > Bacteria > other Gammaproteobacteria > Halopseudomonas)
Derived from the reference map by orthology, which does not show that the pathway is active here.
Class: Metabolism > Amino acid metabolism

Reactions:
- Succinate semialdehyde => Succinate. Succinate semialdehyde + NAD+ + H2O <=> Succinate + NADH + H+ (R00713, EC 1.2.1.16). Catalysed by succinate-semialdehyde dehydrogenase / glutarate-semialdehyde dehydrogenase: QAO71_09765, gabD (QAO71_15600).
- Succinate semialdehyde => Succinate. Succinate semialdehyde + NADP+ + H2O <=> Succinate + NADPH + H+ (R00714, EC 1.2.1.16, 1.2.1.79). Catalysed by succinate-semialdehyde dehydrogenase / glutarate-semialdehyde dehydrogenase: QAO71_09765, gabD.
- L-Glutamate <=> Ammonia + 2-Oxoglutarate. L-Glutamate + NADP+ + H2O <=> 2-Oxoglutarate + Ammonia + NADPH + H+ (R00248, EC 1.4.1.13, 1.4.1.4). Catalysed by glutamate dehydrogenase (NADP+): gdhA (QAO71_04565); glutamate synthase (NADPH) large chain: gltB (QAO71_14765); glutamate synthase (NADPH) small chain: QAO71_14760.
- L-Glutamine + 2-Oxoglutarate => L-Glutamate. 2 L-Glutamate + NADP+ <=> L-Glutamine + 2-Oxoglutarate + NADPH + H+ (R00114, EC 1.4.1.13). Catalysed by glutamate synthase (NADPH) large chain: gltB; glutamate synthase (NADPH) small chain: QAO71_14760.
- L-Glutamate => L-Glutamine. ATP + L-Glutamate + Ammonia <=> ADP + Orthophosphate + L-Glutamine (R00253, EC 6.3.1.2). Catalysed by glutamine synthetase: glnA (QAO71_00980), QAO71_15440, QAO71_15450.
- L-Glutamine => Ammonia + L-Glutamate. L-Glutamine + H2O <=> L-Glutamate + Ammonia (R00256, EC 6.3.5.5). Catalysed by carbamoyl-phosphate synthase large subunit: carB (QAO71_02085); carbamoyl-phosphate synthase small subunit: carA (QAO71_02080).
- L-Glutamine => Carbamoyl phosphate. 2 ATP + L-Glutamine + HCO3- + H2O <=> 2 ADP + Orthophosphate + L-Glutamate + Carbamoyl phosphate (R00575, EC 6.3.5.5). Catalysed by carbamoyl-phosphate synthase large subunit: carB; carbamoyl-phosphate synthase small subunit: carA.
- L-Glutamine => D-Glucosamine 6-phosphate. L-Glutamine + D-Fructose 6-phosphate <=> L-Glutamate + D-Glucosamine 6-phosphate (R00768, EC 2.6.1.16). Catalysed by glutamine---fructose-6-phosphate transaminase (isomerizing): glmS (QAO71_06775), glmS (QAO71_09685).
- L-Glutamine => 5-Phosphoribosylamine. 5-Phosphoribosylamine + Diphosphate + L-Glutamate <=> L-Glutamine + 5-Phospho-alpha-D-ribose 1-diphosphate + H2O (R01072, EC 2.4.2.14). Catalysed by amidophosphoribosyltransferase: purF (QAO71_09165).
- L-Alanine <=> Pyruvate. L-Alanine + 2-Oxoglutarate <=> Pyruvate + L-Glutamate (R00258, EC 2.6.1.2). Catalysed by alanine-synthesizing transaminase: QAO71_09845.
- L-Aspartate => Oxaloacetate. L-Aspartate + H2O + Oxygen <=> Oxaloacetate + Ammonia + Hydrogen peroxide (R00357, EC 1.4.3.16). Catalysed by L-aspartate oxidase: nadB (QAO71_03765).
- L-Asparagine => L-Aspartate. L-Asparagine + H2O <=> L-Aspartate + Ammonia (R00485, EC 3.5.1.1). Catalysed by L-asparaginase: QAO71_02630.
- L-Aspartate => N6-(1,2-Dicarboxyethyl)-AMP. GTP + IMP + L-Aspartate <=> GDP + Orthophosphate + N6-(1,2-Dicarboxyethyl)-AMP (R01135, EC 6.3.4.4). Catalysed by adenylosuccinate synthase: QAO71_05025.
- N6-(1,2-Dicarboxyethyl)-AMP => Fumarate. N6-(1,2-Dicarboxyethyl)-AMP <=> Fumarate + AMP (R01083, EC 4.3.2.2). Catalysed by adenylosuccinate lyase: purB (QAO71_08180).
- L-Aspartate => N-Carbamoyl-L-aspartate. Carbamoyl phosphate + L-Aspartate <=> Orthophosphate + N-Carbamoyl-L-aspartate (R01397, EC 2.1.3.2). Catalysed by aspartate carbamoyltransferase catalytic subunit: QAO71_00825.
- L-Aspartate => N-(L-Arginino)succinate. ATP + L-Citrulline + L-Aspartate <=> AMP + Diphosphate + N-(L-Arginino)succinate (R01954, EC 6.3.4.5). Catalysed by argininosuccinate synthase: QAO71_09575.
- N-(L-Arginino)succinate => Fumarate. N-(L-Arginino)succinate <=> Fumarate + L-Arginine (R01086, EC 4.3.2.1). Catalysed by argininosuccinate lyase: argH (QAO71_15245).
